Methylglyoxal degradation in Pteruthius melanotis

Class: Secondary metabolite metabolism. Proteins placed by automatic annotation (unreviewed entries).

Sub-pathway: (R)-lactate from methylglyoxal
Step 1 of 2: lactoylglutathione lyase (EC 4.4.1.5). Genes: Glo1 (PTEMEL_R09990, A0A852MS96)
  (R)-S-lactoylglutathione = methylglyoxal + glutathione [RHEA:19069]
